# Cobalamin transport and metabolism - Parabacteroides goldsteinii
KEGG pathway pgol04980
Organism: Parabacteroides goldsteinii (Prokaryotes > Bacteria > Bacteroidota > Parabacteroides)
Projected from a reference pathway through KEGG orthologs, so not all of it need apply to this organism.
Class: Organismal Systems > Digestive system

Interactions and regulation (reference wiring, genes placed by orthology)
Key: -> activation, -| inhibition, => induced expression, =| repressed expression, --- binding, -+- dissociation, ..> indirect effect, -/- lost interaction, ... state change.
K6V26_23810 [MMAB]/K6V26_11440 [MMAB] -> Cob(II)alamin (binding/association)
Cobamide coenzyme -> mutA/scpA
Cobamide coenzyme --- meaB
meaB --- mutA/scpA

Genes
K6V26_23810: cob(I)yrinic acid a,c-diamide adenosyltransferase [K00798; EC 2.5.1.17]
K6V26_11440: cob(I)yrinic acid a,c-diamide adenosyltransferase [K00798; EC 2.5.1.17]
meaB (K6V26_17490): methylmalonyl Co-A mutase-associated GTPase MeaB [K07588; EC 3.6.5.-]
mutA (K6V26_27965): methylmalonyl-CoA mutase small subunit [K01847; EC 5.4.99.2]
scpA (K6V26_27970): methylmalonyl-CoA mutase [K01847; EC 5.4.99.2]
metH (K6V26_15690): methionine synthase [K00548; EC 2.1.1.13]
